Path2Models BMID000000140257: Galactose metabolism
Organism: Oryzias latipes
26 reactions and 33 genes.
The model assigns no subsystems; reactions are grouped by the KEGG pathway of their KEGG reaction, so a group may be only a fragment of its pathway. Arrows are two-way because the pipeline did not curate directions.

1. alpha-D-Glucose 1-phosphate 1,6-phosphomutase (MNXR34277_i), EC 5.4.2.10, 5.4.2.2, 5.4.2.5, 5.4.2.6, 5.4.2.8
   alpha-D-glucose 6-phosphate(2-) <-> alpha-D-glucose 1-phosphate(2-)  (intracellular)
   Genes: LOC101164775 or pgm1

2. UTP:alpha-D-glucose-1-phosphate uridylyltransferase (MNXR37123_i), EC 2.7.7.9
   H(+) + diphosphate(3-) + UDP-D-glucose(2-) <-> H(+) + UTP (3-) + alpha-D-glucose 1-phosphate(2-)  (intracellular)
   Genes: ugp2b or LOC101169415

3. UDP-glucose:alpha-D-galactose-1-phosphate uridylyltransferase (MNXR56013_i), EC 2.7.7.12
   alpha-D-galactose 1-phosphate(2-) + UDP-D-glucose(2-) <-> alpha-D-glucose 1-phosphate(2-) + UDP-alpha-D-galactose  (intracellular)
   Genes: galt

4. UDP-galactose:D-glucose 4-beta-D-galactosyltransferase (MNXR56007_i), EC 2.4.1.22
   H(+) + UDP + lactose <-> D-glucopyranose + UDP-alpha-D-galactose  (intracellular)
   Genes: b4galt2 or b4galt1l

5. sucrose glucohydrolase (MNXR55928_i), EC 3.2.1.10, 3.2.1.20, 3.2.1.26, 3.2.1.48
   sucrose + H2O <-> beta-D-fructofuranose + D-glucopyranose  (intracellular)
   Genes: ganc or gaa or si or gaa2

6. melibiose galactohydrolase (MNXR31035_i), EC 3.2.1.20, 3.2.1.22
   melibiose + H2O <-> D-glucopyranose + D-galactopyranose  (intracellular)
   Genes: gla

7. R03634 (MNXR35877_i), EC 3.2.1.22
   raffinose + D-galactopyranose <-> stachyose + H2O  (intracellular)
   Genes: gla

8. R05549 (MNXR59878_i), EC 3.2.1.22
   melibiose + D-galactopyranose <-> manninotriose + H2O  (intracellular)
   Genes: gla

9. Raffinose galactohydrolase (MNXR32322_i), EC 3.2.1.22
   H2O + raffinose <-> sucrose + D-galactopyranose  (intracellular)
   Genes: gla

10. galactitol:NAD+ 1-oxidoreductase (MNXR35560_i), EC 1.1.1.21
   H(+) + NADH(2-) + D-galactopyranose <-> galactitol + NAD(+)  (intracellular)
   Genes: LOC101167259

11. galactitol:NADP+ 1-oxidoreductase (MNXR31513_i), EC 1.1.1.21
   H(+) + NADPH + D-galactopyranose <-> galactitol + NADP(+)  (intracellular)
   Genes: LOC101167259

12. Galactosylglycerol galactohydrolase (MNXR31560_i), EC 3.2.1.22
   H2O + 3-beta-D-galactosyl-sn-glycerol <-> alditol + D-galactopyranose  (intracellular)
   Genes: gla

13. Epimelibiose galactohydrolase (MNXR31168_i), EC 3.2.1.22
   H2O + Epimelibiose <-> D-mannopyranose + D-galactopyranose  (intracellular)
   Genes: gla

14. Melibiitol galactohydrolase (MNXR55703_i), EC 3.2.1.22
   H2O + 1-O-β-D-glucopyranosyl-D-mannitol <-> D-glucitol + D-galactopyranose  (intracellular)
   Genes: gla

15. 3-O-alpha-D-Galactosyl-1D-myo-inositol galactohydrolase (MNXR31508_i), EC 3.2.1.22
   H2O + alpha-D-galactosyl-(1->3)-1D-myo-inositol <-> myo-inositol + D-galactopyranose  (intracellular)
   Genes: gla

16. Lactose galactohydrolase (MNXR35625_i), EC 3.2.1.108, 3.2.1.23
   H2O + lactose <-> D-galactopyranose + alpha-D-glucose  (intracellular)
   Genes: LOC101171223 or LOC101171223 or LOC101167424

17. ATP:alpha-D-glucose 6-phosphotransferase (MNXR14890_i), EC 2.7.1.1, 2.7.1.2
   H(+) + alpha-D-glucose 6-phosphate(2-) + ADP <-> ATP + alpha-D-glucose  (intracellular)
   Genes: gck or LOC101157032 or hk2 or LOC101156928 or adpgk or adpgk2 or g6pc1a.2 or g6pc1a.1

18. alpha-D-Glucose 6-phosphate phosphohydrolase (MNXR14892_i), EC 3.1.3.9
   H2O + alpha-D-glucose 6-phosphate(2-) <-> phosphate + alpha-D-glucose  (intracellular)
   Genes: LOC101156928 or g6pc1a.2 or g6pc1a.1 or LOC101157032 or adpgk or adpgk2 or hk2 or gck

19. ATP:D-galactose 1-phosphotransferase (MNXR32659_i), EC 2.7.1.6
   H(+) + alpha-D-galactose 1-phosphate(2-) + ADP <-> ATP + D-galactopyranose  (intracellular)
   Genes: galk1 or galk2

20. UDP-glucose 4-epimerase (MNXR55998_i), EC 5.1.3.2
   UDP-D-glucose(2-) <-> UDP-alpha-D-galactose  (intracellular)
   Genes: gale

21. UTP:alpha-D-galactose-1-phosphate uridylyltransferase (MNXR55540_i), EC 2.7.7.10
   H(+) + diphosphate(3-) + UDP-alpha-D-galactose <-> H(+) + UTP (3-) + alpha-D-galactose 1-phosphate(2-)  (intracellular)
   Genes: galt

22. UTP:D-Tagatose 6-phosphate 1-phosphotransferase (MNXR59464_i), EC 2.7.1.11
   2 H(+) + D-tagatose 1,6-bisphosphate + UDP <-> UTP (3-) + D-tagatofuranose 6-phosphate(2-)  (intracellular)
   Genes: pfkpa or pfkma or LOC101163356 or pfkla or pfkmb

23. ATP:D-tagatose-6-phosphate 1-phosphotransferase (MNXR4173_i), EC 2.7.1.11, 2.7.1.144, 2.7.1.145, 2.7.1.56
   H(+) + D-tagatose 1,6-bisphosphate + ADP <-> ATP + D-tagatofuranose 6-phosphate(2-)  (intracellular)
   Genes: pfkpa or pfkma or LOC101163356 or pfkla or pfkmb

24. CTP:D-Tagatose 6-phosphate 1-phosphotransferase (MNXR59463_i), EC 2.7.1.11
   2 H(+) + D-tagatose 1,6-bisphosphate + CDP <-> CTP(3-) + D-tagatofuranose 6-phosphate(2-)  (intracellular)
   Genes: pfkpa or pfkma or LOC101163356 or pfkla or pfkmb

25. ITP:D-Tagatose 6-phosphate 1-phosphotransferase (MNXR59465_i), EC 2.7.1.11
   2 H(+) + D-tagatose 1,6-bisphosphate + IDP <-> ITP(3-) + D-tagatofuranose 6-phosphate(2-)  (intracellular)
   Genes: pfkpa or pfkma or LOC101163356 or pfkla or pfkmb

26. D-Galactonate hydro-lyase (MNXR2500_i), EC 4.2.1.6
   D-galactonate <-> 2-dehydro-3-deoxy-D-galactonate + H2O  (intracellular)
   Genes: acot7 or 101169014